Organism: Veillonella montpellierensis DNF00314. Proteins placed by automatic annotation (unreviewed entries).

Sub-pathway: L-glutamate 5-semialdehyde from L-glutamate
Step 1 of 2: glutamate 5-kinase (EC 2.7.2.11). Genes: proB (HMPREF0872_04875, A0A096CQ85)
  L-glutamate + ATP = L-glutamyl 5-phosphate + ADP [RHEA:14877]
Step 2 of 2: glutamate-5-semialdehyde dehydrogenase (EC 1.2.1.41). Genes: proA (HMPREF0872_04870, A0A096AK64)
  L-glutamate 5-semialdehyde + phosphate + NADP(+) = L-glutamyl 5-phosphate + NADPH + H(+) [RHEA:19541]

Sub-pathway: L-proline from L-glutamate 5-semialdehyde
Step 1 of 1: pyrroline-5-carboxylate reductase (EC 1.5.1.2). Genes: proC (HMPREF0872_05160, A0A096BXC2)
  L-proline + NADP(+) = (S)-1-pyrroline-5-carboxylate + NADPH + 2 H(+) [RHEA:14109]
  L-proline + NAD(+) = (S)-1-pyrroline-5-carboxylate + NADH + 2 H(+) [RHEA:14105]

Pathway: L-proline biosynthesis (amino-acid biosynthesis) in Veillonella montpellierensis DNF00314.
